EMBL GEMs Azorhizobium doebereinerae UFLA1 100: Methylglyoxal Metabolism
Organism: Azorhizobium doebereinerae UFLA1 100
4 reactions and 5 genes.
The model file names no subsystems; reactions are grouped by the subsystem or pathway that their identifiers have in BiGG, VMH, KEGG or MetaCyc, so a group may be only a fragment of its pathway.

1. Methylglyoxal synthase (MGSA), EC 4.2.3.3
   Dihydroxyacetone phosphate → Methylglyoxal + Phosphate  (cytosol)
   Genes: WP_051357210.1 (can also be spontaneous)

2. Aldose reductase (methylglyoxal) (ALR2), EC 1.1.1.-
   H+ + Methylglyoxal + NADPH → Acetol + NADP+  (cytosol)
   Genes: WP_029002448.1 or WP_029004546.1

3. Lactoylglutathione lyase (LGTHL), EC 4.4.1.5
   Reduced glutathione + Methylglyoxal → (R)-S-Lactoylglutathione  (cytosol)
   Genes: WP_029002513.1

4. Hydroxyacylglutathione hydrolase (GLYOX), EC 3.1.2.6
   H2O + (R)-S-Lactoylglutathione → Reduced glutathione + H+ + D-Lactate  (cytosol)
   Genes: WP_029004709.1